A KEGG organism pathway
Organism: Coraliomargarita algicola (Prokaryotes > Bacteria > Verrucomicrobiota > Coraliomargarita)
Genes are placed on KEGG's reference pathway by orthology. The organism may not use every step.
Only part of this genome's gene assignments is listed here.

[Genes]
- SH580_20640: glycoside hydrolase family 2 protein [K01192; EC 3.2.1.25]
- SH580_04325: glycoside hydrolase family 2 TIM barrel-domain containing protein [K01195; EC 3.2.1.31]
- uidA (SH580_17370): beta-glucuronidase [K01195; EC 3.2.1.31]
- SH580_18360: alpha-N-acetylglucosaminidase [K01205; EC 3.2.1.50]
- SH580_01695: alpha-L-fucosidase [K01206; EC 3.2.1.51]
- SH580_04320: alpha-L-fucosidase [K01206; EC 3.2.1.51]
- SH580_04855: alpha-L-fucosidase [K01206; EC 3.2.1.51]
- SH580_05110: alpha-L-fucosidase [K01206; EC 3.2.1.51]
- SH580_19535: alpha-L-fucosidase [K01206; EC 3.2.1.51]
- SH580_19560: alpha-L-fucosidase [K01206; EC 3.2.1.51]

The pathway described above: Lysosome - Coraliomargarita algicola
KEGG pathway calg04142
Class: Cellular Processes > Transport and catabolism
